# Pantothenate and CoA biosynthesis - Fomitiporia mediterranea
KEGG pathway fme00770
Organism: Fomitiporia mediterranea (Eukaryotes > Fungi > Basidiomycetes > Agaricomycetes)
Projected from a reference pathway through KEGG orthologs, so not all of it need apply to this organism.
Class: Metabolism > Metabolism of cofactors and vitamins

Coenzyme A biosynthesis, pantothenate => CoA (module M00120, complete in this genome)
(1) Pantothenate => D-4'-Phosphopantothenate. ATP + Pantothenate <=> ADP + D-4'-Phosphopantothenate (R03018, EC 2.7.1.33). Catalysed by type II pantothenate kinase: FOMMEDRAFT_105920.
(2) D-4'-Phosphopantothenate => (R)-4'-Phosphopantothenoyl-L-cysteine. ATP + D-4'-Phosphopantothenate + L-Cysteine <=> AMP + Diphosphate + (R)-4'-Phosphopantothenoyl-L-cysteine (R04230, EC 6.3.2.51). Catalysed by phosphopantothenate---cysteine ligase (ATP): FOMMEDRAFT_113269.
(3) (R)-4'-Phosphopantothenoyl-L-cysteine => Pantetheine 4'-phosphate. (R)-4'-Phosphopantothenoyl-L-cysteine <=> Pantetheine 4'-phosphate + CO2 (R03269, EC 4.1.1.36). Catalysed by phosphopantothenoylcysteine decarboxylase: FOMMEDRAFT_95192.
(4) Pantetheine 4'-phosphate <=> Dephospho-CoA. ATP + Pantetheine 4'-phosphate <=> Diphosphate + Dephospho-CoA (R03035, EC 2.7.7.3). Catalysed by pantetheine-phosphate adenylyltransferase: FOMMEDRAFT_166182.
(5) Dephospho-CoA => CoA. ATP + Dephospho-CoA <=> ADP + CoA (R00130, EC 2.7.1.24). Catalysed by dephospho-CoA kinase: FOMMEDRAFT_104188.

Pantothenate biosynthesis, valine/L-aspartate => pantothenate (module M00119, partly present)
(1) L-Valine <=> 3-Methyl-2-oxobutanoic acid. L-Valine + 2-Oxoglutarate <=> 3-Methyl-2-oxobutanoic acid + L-Glutamate (R01214, EC 2.6.1.42). Catalysed by branched-chain amino acid aminotransferase: FOMMEDRAFT_140109, FOMMEDRAFT_146435.
(2) 3-Methyl-2-oxobutanoic acid => 2-Dehydropantoate. 5,10-Methylenetetrahydrofolate + 3-Methyl-2-oxobutanoic acid + H2O <=> Tetrahydrofolate + 2-Dehydropantoate (R01226, EC 2.1.2.11). Catalysed by 3-methyl-2-oxobutanoate hydroxymethyltransferase: FOMMEDRAFT_116604.
(3) 2-Dehydropantoate <=> (R)-Pantoate. (R)-Pantoate + NADP+ <=> 2-Dehydropantoate + NADPH + H+ (R02472, EC 1.1.1.169). Catalysed by 2-dehydropantoate 2-reductase: FOMMEDRAFT_19134.
(4) New starting compound: L-Aspartate => beta-Alanine. Reaction R00489. No gene is listed for this step.
(5) (R)-Pantoate + beta-Alanine => Pantothenate. ATP + (R)-Pantoate + beta-Alanine <=> AMP + Diphosphate + Pantothenate (R02473, EC 6.3.2.1). Catalysed by pantoate--beta-alanine ligase: FOMMEDRAFT_112247.

Further reactions
  3-Aminopropanal => beta-Alanine. 3-Aminopropanal + NAD+ + H2O <=> beta-Alanine + NADH + H+ (R00904, EC 1.2.1.3). Catalysed by aldehyde dehydrogenase (NAD+): FOMMEDRAFT_105503, FOMMEDRAFT_147108, FOMMEDRAFT_19857, FOMMEDRAFT_21482, FOMMEDRAFT_89325.
  CoA + Apo-[acyl-carrier protein] => Acyl-carrier protein + Adenosine 3',5'-bisphosphate. CoA + Apo-[acyl-carrier protein] <=> Adenosine 3',5'-bisphosphate + Acyl-carrier protein (R01625, EC 2.7.8.-). Catalysed by 4'-phosphopantetheinyl transferase: FOMMEDRAFT_33388.
  Pyruvate => (S)-2-Acetolactate. (S)-2-Acetolactate + CO2 <=> 2 Pyruvate (R00226, EC 2.2.1.6). Catalysed by acetolactate synthase I/II/III large subunit: FOMMEDRAFT_29284; acetolactate synthase I/III small subunit: FOMMEDRAFT_108316.
  (S)-2-Acetolactate => (R)-2,3-Dihydroxy-3-methylbutanoate. (R)-2,3-Dihydroxy-3-methylbutanoate + NADP+ <=> (S)-2-Acetolactate + NADPH + H+ (R04439, EC 1.1.1.86). Catalysed by ketol-acid reductoisomerase: FOMMEDRAFT_138558.
  (R)-2,3-Dihydroxy-3-methylbutanoate => 3-Methyl-2-oxobutanoic acid. (R)-2,3-Dihydroxy-3-methylbutanoate <=> 3-Methyl-2-oxobutanoic acid + H2O (R04441, EC 4.2.1.9). Catalysed by dihydroxy-acid dehydratase: FOMMEDRAFT_108186, FOMMEDRAFT_114240.
  Pantetheine => Pantetheine 4'-phosphate. ATP + Pantetheine <=> ADP + Pantetheine 4'-phosphate (R02971, EC 2.7.1.33). Catalysed by type II pantothenate kinase: FOMMEDRAFT_105920.
  N-((R)-Pantothenoyl)-L-cysteine => (R)-4'-Phosphopantothenoyl-L-cysteine. ATP + N-((R)-Pantothenoyl)-L-cysteine <=> ADP + (R)-4'-Phosphopantothenoyl-L-cysteine (R04391, EC 2.7.1.33). Catalysed by type II pantothenate kinase: FOMMEDRAFT_105920.

Other genes on the map
  FOMMEDRAFT_101929: 6-phosphogluconate dehydrogenase C-terminal domain-like protein

Modules complete in this genome
  Valine/isoleucine biosynthesis, pyruvate => valine / 2-oxobutanoate => isoleucine (M00019)
  Coenzyme A biosynthesis, pantothenate => CoA (M00120)
